# RNA biosynthesis > DNA-dependent RNA polymerase complexes > RNA polymerase V complex > subunit NRPE2

Organism: Cucumis sativus
Source: MapMan bin assignment (MapMan store resource 536)

Genes assigned to this bin (1):
- csav3_4g036560

Identifier: 15.1.5.2
Parent bin: RNA biosynthesis > DNA-dependent RNA polymerase complexes > RNA polymerase V complex
